Disease: Hematologic Neoplasms
Species: Mus musculus
Database: Rat Genome Database disease ontology annotations
Description: Neoplasms located in the blood and blood-forming tissue (the bone marrow and lymphatic tissue). The commonest forms are the various types of LEUKEMIA, of LYMPHOMA, and of the progressive, life-threatening forms of the MYELODYSPLASTIC SYNDROMES.
Identifier: DOID:9006532
Synonyms: hematological neoplasm; Hematological Neoplasms; hematologic neoplasm; Hematopoietic Malignancies; Hematopoietic Malignancy; hematopoietic neoplasm
Parent terms: is a hematopoietic system disease; is a Neoplasms by Site
Child terms with annotated genes: hematologic cancer (5814); Bone Marrow Neoplasms (359)
Further genes annotated only to more specific terms: 5801
Evidence codes: ISO sequence orthology

Genes annotated directly (13):
- Cbl (Cbl proto-oncogene): ISO from ClinVar PMID:19571318
- Mefv (Mediterranean fever): susceptibility, ISO PMID:20518828
- Cyp2c38 (cytochrome P450, family 2, subfamily c, polypeptide 38): treatment, ISO PMID:21108329
- Mthfr (methylenetetrahydrofolate reductase): treatment, ISO PMID:21984221
- Cyp2c66 (cytochrome P450, family 2, subfamily c, polypeptide 66): treatment, ISO PMID:21108329
- Abo (ABO, alpha 1-3-N-acetylgalactosaminyltransferase and alpha 1-3-galactosyltransferase): susceptibility, ISO PMID:19274076
- Etv6 (ets variant 6): ISO PMID:11319801; ISO from CTD PMID:25581430
- Pon1 (paraoxonase 1): ISO from CTD PMID:22800774 | susceptibility, ISO PMID:22800774
- Gstt1 (glutathione S-transferase, theta 1): susceptibility, ISO PMID:11792413
- Gstm1 (glutathione S-transferase, mu 1): susceptibility, ISO PMID:11792413
- Hspa5 (heat shock protein family A (Hsp70) member 5): ISO from CTD PMID:23777986
- Muc1 (mucin 1, transmembrane): ISO PMID:12186700
- Abcb1a (ATP-binding cassette, sub-family B member 1A): ISO from CTD PMID:22311042

Shown not to apply (2):
- Mthfr : no association, ISO PMID:21984221
- Gstm1 : no association, ISO PMID:10383893
